A KEGG organism pathway
Organism: Leucobacter allii (Prokaryotes > Bacteria > Actinomycetota > Leucobacter)
Genes are placed on KEGG's reference pathway by orthology. The organism may not use every step.

Reactions:
L-Aspartate => 4-Phospho-L-aspartate. ATP + L-Aspartate <=> ADP + 4-Phospho-L-aspartate (R00480, EC 2.7.2.4). Catalysed by aspartate kinase: MUN78_12750.
Pyruvate + L-Aspartate 4-semialdehyde => (2S,4S)-4-Hydroxy-2,3,4,5-tetrahydrodipicolinate. L-Aspartate 4-semialdehyde + Pyruvate <=> (2S,4S)-4-Hydroxy-2,3,4,5-tetrahydrodipicolinate + H2O (R10147, EC 4.3.3.7). Catalysed by 4-hydroxy-tetrahydrodipicolinate synthase: dapA (MUN78_05075), MUN78_15020.
(2S,4S)-4-Hydroxy-2,3,4,5-tetrahydrodipicolinate => 2,3,4,5-Tetrahydrodipicolinate. 2,3,4,5-Tetrahydrodipicolinate + NAD+ + H2O <=> (2S,4S)-4-Hydroxy-2,3,4,5-tetrahydrodipicolinate + NADH + H+ (R04198, EC 1.17.1.8). Catalysed by 4-hydroxy-tetrahydrodipicolinate reductase: dapB (MUN78_05040).
(2S,4S)-4-Hydroxy-2,3,4,5-tetrahydrodipicolinate => 2,3,4,5-Tetrahydrodipicolinate. 2,3,4,5-Tetrahydrodipicolinate + NADP+ + H2O <=> (2S,4S)-4-Hydroxy-2,3,4,5-tetrahydrodipicolinate + NADPH + H+ (R04199, EC 1.17.1.8). Catalysed by 4-hydroxy-tetrahydrodipicolinate reductase: dapB.

Other genes on the map:
MUN78_12745: aspartate-semialdehyde dehydrogenase [K00133; EC 1.2.1.11]

This pathway is Monobactam biosynthesis - Leucobacter allii.
KEGG pathway lall00261
Class: Metabolism > Biosynthesis of other secondary metabolites
